A KEGG organism pathway
Organism: Novosphingobium resinovorum (Prokaryotes > Bacteria > Alphaproteobacteria > Novosphingobium)
The steps and any description are KEGG's general ones. This genome's genes are matched to them by orthology.

## Reaction sequence 1
1) L-Aspartate => Iminoaspartate. L-Aspartate + Oxygen <=> Iminoaspartate + Hydrogen peroxide (R00481, EC 1.4.3.16). Catalysed by L-aspartate oxidase: BES08_15620. Alternatively: L-Aspartate + NAD+ <=> Iminoaspartate + NADH + H+ (R07410, EC 1.4.1.21). Catalysed by aspartate dehydrogenase: BES08_25080. Alternatively: L-Aspartate + NADP+ <=> Iminoaspartate + NADPH + H+ (R07407, EC 1.4.1.21). Catalysed by aspartate dehydrogenase: BES08_25080.
2) Iminoaspartate => Quinolinate. Quinolinate + 2 H2O + Orthophosphate <=> Iminoaspartate + Glycerone phosphate (R04292, EC 2.5.1.72). Catalysed by quinolinate synthase: BES08_16960.
3) Quinolinate => Nicotinate D-ribonucleotide. Nicotinate D-ribonucleotide + Diphosphate + CO2 <=> Quinolinate + 5-Phospho-alpha-D-ribose 1-diphosphate (R03348, EC 2.4.2.19). Catalysed by nicotinate-nucleotide pyrophosphorylase (carboxylating): BES08_13995.
4) Nicotinate D-ribonucleotide <=> Deamino-NAD+. ATP + Nicotinate D-ribonucleotide <=> Diphosphate + Deamino-NAD+ (R03005, EC 2.7.7.18). Catalysed by nicotinate-nucleotide adenylyltransferase: BES08_13855.
5) Deamino-NAD+ => NAD+. ATP + Deamino-NAD+ + Ammonia <=> AMP + Diphosphate + NAD+ (R00189, EC 6.3.1.5). Catalysed by NAD+ synthase: BES08_11245. Alternatively: ATP + Deamino-NAD+ + L-Glutamine + H2O <=> AMP + Diphosphate + NAD+ + L-Glutamate (R00257, EC 6.3.5.1). Catalysed by NAD+ synthase (glutamine-hydrolysing): BES08_17615.

## Reaction sequence 2 (genes listed for only part of it)
1) Nicotinate => 6-Hydroxynicotinate. Reaction R09473. No gene is listed for this step.
2) 6-Hydroxynicotinate => 2,5-Dihydroxypyridine. 6-Hydroxynicotinate + NADH + Oxygen + H+ <=> 2,5-Dihydroxypyridine + NAD+ + CO2 + H2O (R08764, EC 1.14.13.114). Catalysed by 6-hydroxynicotinate 3-monooxygenase: BES08_14200.
3) 2,5-Dihydroxypyridine => N-Formylmaleamic acid. Reaction R09125. No gene is listed for this step.
4) N-Formylmaleamic acid => Maleamate. Reaction R09126. No gene is listed for this step.
5) Maleamate => Maleic acid. Maleic acid + Ammonia <=> Maleamate + H2O (R03540, EC 3.5.1.107). Catalysed by maleamate amidohydrolase: BES08_22305, BES08_19555, BES08_21970, BES08_22235.
6) Maleic acid <=> Fumarate (R01087, EC 5.2.1.1). Catalysed by maleate isomerase: BES08_21935, BES08_22490.

## Further reactions
- Succinate semialdehyde => Succinate. Succinate semialdehyde + NAD+ + H2O <=> Succinate + NADH + H+ (R00713, EC 1.2.1.16). Catalysed by succinate-semialdehyde dehydrogenase / glutarate-semialdehyde dehydrogenase: gabD_2 (BES08_12425), BES08_26050, gabD_1 (BES08_06435), BES08_14175.
- Succinate semialdehyde => Succinate. Succinate semialdehyde + NADP+ + H2O <=> Succinate + NADPH + H+ (R00714, EC 1.2.1.16, 1.2.1.79). Catalysed by succinate-semialdehyde dehydrogenase / glutarate-semialdehyde dehydrogenase: gabD_2, BES08_26050, gabD_1, BES08_14175.
- Nicotinate D-ribonucleotide <=> Nicotinate. Nicotinate D-ribonucleotide + Diphosphate + ADP + Orthophosphate <=> Nicotinate + 5-Phospho-alpha-D-ribose 1-diphosphate + ATP + H2O + H+ (R01724, EC 6.3.4.21). Catalysed by nicotinate phosphoribosyltransferase: BES08_19890.
- Nicotinate D-ribonucleotide => Nicotinate D-ribonucleoside. Nicotinate D-ribonucleotide + H2O <=> Nicotinate D-ribonucleoside + Orthophosphate (R03346, EC 3.1.3.5). Catalysed by 5'-nucleotidase: BES08_16320; 5'/3'-nucleotidase: BES08_08670, BES08_23070.
- Deamino-NAD+ => Nicotinate D-ribonucleotide. Deamino-NAD+ + H2O <=> AMP + Nicotinate D-ribonucleotide (R03004, EC 3.6.1.22, 3.6.1.9). Catalysed by NAD+ diphosphatase: BES08_15940; nucleoside triphosphate diphosphatase: BES08_04225.
- Nicotinamide => Nicotinate. Nicotinamide + H2O <=> Nicotinate + Ammonia (R01268, EC 3.5.1.19). Catalysed by nicotinamidase/pyrazinamidase: BES08_19880.
- NAD+ => Nicotinamide D-ribonucleotide. NAD+ + H2O <=> AMP + Nicotinamide D-ribonucleotide (R00103, EC 3.6.1.22, 3.6.1.9). Catalysed by NAD+ diphosphatase: BES08_15940; nucleoside triphosphate diphosphatase: BES08_04225.
- Nicotinamide D-ribonucleotide <=> NAD+. ATP + Nicotinamide D-ribonucleotide <=> Diphosphate + NAD+ (R00137, EC 2.7.7.18). Catalysed by nicotinate-nucleotide adenylyltransferase: BES08_13855.
- NAD+ => NADP+. ATP + NAD+ <=> ADP + NADP+ (R00104, EC 2.7.1.23). Catalysed by NAD+ kinase: BES08_02540.
- NAD+ => Nicotinamide. NAD+ + Histone N6-acetyl-L-lysine + H2O <=> Nicotinamide + Histone-L-lysine + O-Acetyl-ADP-ribose + H+ (R10633, EC 2.3.1.286). Catalysed by NAD-dependent protein deacetylase/lipoamidase: BES08_10170.
- NAD+ => Nicotinamide. NAD+ + Protein N6-acetyl-L-lysine + H2O <=> Nicotinamide + Protein lysine + O-Acetyl-ADP-ribose + H+ (R10634, EC 2.3.1.286). Catalysed by NAD-dependent protein deacetylase/lipoamidase: BES08_10170.
- NAD+ <=> NADP+. NADPH + NAD+ + H+ <=> NADP+ + NADH + H+ (R13176, EC 7.1.1.1). Catalysed by proton-translocating NAD(P)+ transhydrogenase subunit alpha: BES08_04465, BES08_04470; proton-translocating NAD(P)+ transhydrogenase subunit beta: BES08_04460.
- Nicotinamide D-ribonucleotide => Nicotinate D-ribonucleotide. Nicotinamide D-ribonucleotide + H2O <=> Nicotinate D-ribonucleotide + Ammonia (R02322, EC 3.5.1.42). Catalysed by nicotinamide-nucleotide amidase: BES08_04275.
- Nicotinamide D-ribonucleotide => Nicotinamide-beta-riboside. Nicotinamide D-ribonucleotide + H2O <=> Nicotinamide-beta-riboside + Orthophosphate (R02323, EC 3.1.3.5). Catalysed by 5'-nucleotidase: BES08_16320; 5'/3'-nucleotidase: BES08_08670, BES08_23070.

This pathway is Nicotinate and nicotinamide metabolism - Novosphingobium resinovorum.
KEGG pathway nre00760
Class: Metabolism > Metabolism of cofactors and vitamins

## Modules complete in this genome
- NAD biosynthesis, aspartate => quinolinate => NAD (M00115)
